Protoporphyrin-IX biosynthesis in Saccharicrinis fermentans DSM 9555 = JCM 21142

Class: Porphyrin-containing compound metabolism. Proteins placed by automatic annotation (unreviewed entries).

Sub-pathway: 5-aminolevulinate from L-glutamyl-tRNA(Glu)
Step 1 of 2: glutamyl-tRNA reductase (EC 1.2.1.70). Genes: hemA (JCM21142_72595, W7YHH7)
  (S)-4-amino-5-oxopentanoate + tRNA(Glu) + NADP(+) = L-glutamyl-tRNA(Glu) + NADPH + H(+) [RHEA:12344]
Step 2 of 2: glutamate-1-semialdehyde 2,1-aminomutase (EC 5.4.3.8). Genes: hemL (JCM21142_72599, W7XZ14)
  (S)-4-amino-5-oxopentanoate = 5-aminolevulinate [RHEA:14265]

Sub-pathway: coproporphyrinogen-III from 5-aminolevulinate
Step 1 of 4: porphobilinogen synthase (EC 4.2.1.24). Genes: JCM21142_72598 (W7YN99)
  2 5-aminolevulinate = porphobilinogen + 2 H2O + H(+) [RHEA:24064]
Step 3 of 4: uroporphyrinogen-III synthase (EC 4.2.1.75). Genes: JCM21142_72597 (W7Y882)
  hydroxymethylbilane = uroporphyrinogen III + H2O [RHEA:18965]

Sub-pathway: protoporphyrinogen-IX from coproporphyrinogen-III (AdoMet route)
Step 1 of 1: coproporphyrinogen dehydrogenase (EC 1.3.98.3). Genes: JCM21142_72990 (W7Y9U4)
  coproporphyrinogen III + 2 S-adenosyl-L-methionine = protoporphyrinogen IX + 2 5'-deoxyadenosine + 2 L-methionine + 2 CO2 [RHEA:15425]

Not placed at a step:
Other members. Genes: JCM21142_72600 (W7YHI3)
